AGORA2 Eggerthella lenta DSM 11767: Ubiquinone and other terpenoid-quinone biosynthesis
Organism: Eggerthella lenta DSM 11767
24 reactions and 10 genes.

- chorismate → 4-hydroxybenzoate + Pyruvate in the cytosol. Chorismate pyruvate lyase (EC 4.1.3.40), no gene assigned.
- 4-hydroxybenzoate + all-trans-Octaprenyl diphosphate → 3-Octaprenyl-4-hydroxybenzoate + Diphosphate in the cytosol. Hydroxybenzoate octaprenyltransferase (EC 2.5.1.39), no gene assigned.
- 3-Octaprenyl-4-hydroxybenzoate + H+ → 2-Octaprenylphenol + CO2 in the cytosol. Octaprenyl-hydroxybenzoate decarboxylase (EC 4.1.1.-), no gene assigned.
- 2-Octaprenylphenol + 2 ATP + 3 H2O + NAD+ → 2-Octaprenyl-6-hydroxyphenol + 2 ADP + 3 H+ + NADH + 2 phosphate in the cytosol. 2-Octaprenylphenol hydroxylase (anaerobic), no gene assigned.
- 2-Octaprenyl-6-hydroxyphenol + S-Adenosyl-L-methionine → 2-Octaprenyl-6-methoxyphenol + S-Adenosyl-L-homocysteine + H+ in the cytosol. 2-octaprenyl-6-hydroxyphenol methylase (EC 2.1.1.222, 2.1.1.64), no gene assigned.
- 2-Octaprenyl-6-methoxyphenol + 2 ATP + 3 H2O + NAD+ → 2-Octaprenyl-6-methoxy-1,4-benzoquinol + 2 ADP + 3 H+ + NADH + 2 phosphate in the cytosol. 2-octaprenyl-6-methoxyphenol hydroxylase (anaerobic) (EC 1.14.13.-), no gene assigned.
- 2-Octaprenyl-6-methoxy-1,4-benzoquinol + S-Adenosyl-L-methionine → 2-Octaprenyl-3-methyl-6-methoxy- 1,4-benzoquinol + S-Adenosyl-L-homocysteine + H+ in the cytosol. 2-Octaprenyl-6-methoxy-benzoquinol methylase (EC 2.1.1.201), no gene assigned.
- 2-Octaprenyl-3-methyl-6-methoxy- 1,4-benzoquinol + 2 ATP + 3 H2O + NAD+ → 2-Octaprenyl-3-methyl-5-hydroxy-6-methoxy-1,4-benzoquinol + 2 ADP + 3 H+ + NADH + 2 phosphate in the cytosol. 2-Octaprenyl-3-methyl-6-methoxy-1,4-benzoquinol hydroxylase (anaerobic) (EC 1.14.13.-), no gene assigned.
- 2-Octaprenyl-3-methyl-5-hydroxy-6-methoxy-1,4-benzoquinol + S-Adenosyl-L-methionine → S-Adenosyl-L-homocysteine + H+ + Ubiquinol-8 in the cytosol. 3-Dimethylubiquinonol 3-methyltransferase (EC 2.1.1.64), no gene assigned.
- S-Adenosyl-L-homocysteine + Menaquinol 7 + NADP+ → 2-Demethylmenaquinone 7 + S-Adenosyl-L-methionine + NADPH in the cytosol. S-adenosylmethione,2-demthylmenaquinone methyltransferase (menaquinone 7), no gene assigned.
- 2-Demethylmenaquinone 7 + CO2 + NADH + Diphosphate → 1,4-Dihydroxy-2-naphthoate + all-trans-Heptaprenyl diphosphate + NAD+ in the cytosol. 1,4-dihydroxy-2-naphthoate polyprenyltransferase (EC 2.5.1.74), no gene assigned.
- 1,4-Dihydroxy-2-naphthoate + all-trans-Octaprenyl diphosphate → 2-Demethylmenaquinone 8 + CO2 + H+ + Diphosphate in the cytosol. 1,4-dihydroxy-2-naphthoate octaprenyltransferase, no gene assigned.
- 2-Demethylmenaquinone 8 + S-Adenosyl-L-methionine ⇌ S-Adenosyl-L-homocysteine + H+ + Menaquinone 8 in the cytosol. S-adenosylmethione:2-demthylmenaquinone methyltransferase (menaquinone 8), no gene assigned.
- 1,4-Dihydroxy-2-naphthoate + H+ + all-trans-Octaprenyl diphosphate → 2-Demethylmenaquinol 8 + CO2 + Diphosphate in the cytosol. 1,4-dihydroxy-2-naphthoate octaprenyltransferase (EC 2.5.1.74), no gene assigned.
- 2-Demethylmenaquinol 8 + S-Adenosyl-L-methionine → S-Adenosyl-L-homocysteine + H+ + Menaquinol 8 in the cytosol. S-adenosylmethione:2-demthylmenaquinole methyltransferase (menaquinone 8) (EC 2.1.1.163), no gene assigned.
- 2-Oxoglutarate + H+ + Isochorismate ⇌ 2-Succinyl-6-hydroxy-2,4-cyclohexadiene-1-carboxylate + CO2 + Pyruvate in the cytosol. 2 succinyl 6 hydroxy 2 4 cyclohexadiene 1 carboxylate synthase (EC 4.2.99.20, 2.2.1.9), no gene assigned.
- 2-Succinyl-6-hydroxy-2,4-cyclohexadiene-1-carboxylate → H2O + o-Succinylbenzoate in the cytosol. O-succinylbenzoate-CoA synthase (EC 4.2.1.-), no gene assigned.
- ATP + CoA + o-Succinylbenzoate → AMP + Diphosphate + O-Succinylbenzoyl-CoA in the cytosol. o-succinylbenzoate-CoA ligase (EC 6.2.1.26), encoded by Eggerthella_lenta_DSM11767.CDS.2352 or Eggerthella_lenta_DSM11767.CDS.2352_CDS.
- H+ + O-Succinylbenzoyl-CoA → 1,4-Dihydroxy-2-naphthoyl-CoA + H2O in the cytosol. 1,4-dihydroxy-2-naphthoyl-CoA synthase, encoded by Eggerthella_lenta_DSM11767.CDS.2353_CDS or Eggerthella_lenta_DSM11767.CDS.2353.
- 1,4-Dihydroxy-2-naphthoyl-CoA + H2O → CoA + 1,4-Dihydroxy-2-naphthoate + H+ in the cytosol. 1,4-dihydroxy-2-naphthoyl-CoA hydrolase, no gene assigned.
- O-Succinylbenzoyl-CoA → CoA + 1,4-Dihydroxy-2-naphthoate in the cytosol. naphthoate synthase (EC 4.1.3.36), encoded by Eggerthella_lenta_DSM11767.CDS.2353 or Eggerthella_lenta_DSM11767.CDS.2353_CDS.
- chorismate ⇌ Isochorismate in the cytosol. isochorismate synthase (EC 5.4.99.6), encoded by (Eggerthella_lenta_DSM11767.CDS.2358 or Eggerthella_lenta_DSM11767.CDS.2358_CDS) or (Eggerthella_lenta_DSM11767.CDS.2358_CDS or Eggerthella_lenta_DSM11767.CDS.2358) or (Eggerthella_lenta_DSM11767.CDS.2358 or Eggerthella_lenta_DSM11767.CDS.2358_CDS).
- 2-Oxoglutarate + H+ + Isochorismate → 2-Succinyl-5-enolpyruvyl-6-hydroxy-3-cyclohexene-1-carboxylate + CO2 in the cytosol. 2-succinyl-5-enolpyruvyl-6-hydroxy-3-cyclohexene-1-carboxylic-acid synthase (EC 2.2.1.9), encoded by Eggerthella_lenta_DSM11767.CDS.2357 or Eggerthella_lenta_DSM11767.CDS.2357_CDS.
- 2-Succinyl-5-enolpyruvyl-6-hydroxy-3-cyclohexene-1-carboxylate → 2-Succinyl-6-hydroxy-2,4-cyclohexadiene-1-carboxylate + Pyruvate in the cytosol. 2-succinyl-6-hydroxy-2,4-cyclohexadiene-1-carboxylate synthase (EC 4.2.99.20), encoded by Eggerthella_lenta_DSM11767.CDS.2356_CDS or Eggerthella_lenta_DSM11767.CDS.2356.